XMP biosynthesis via salvage pathway in Agrobacterium tumefaciens

Class: Purine metabolism. Proteins placed by automatic annotation (unreviewed entries).

Sub-pathway: XMP from xanthine
Step 1 of 1: xanthine phosphoribosyltransferase (EC 2.4.2.22); hypoxanthine phosphoribosyltransferase (EC 2.4.2.8). Genes: gpt (RU07_19255, A0A0D0KLD0)
  XMP + diphosphate = xanthine + 5-phospho-alpha-D-ribose 1-diphosphate [RHEA:10800]
  GMP + diphosphate = guanine + 5-phospho-alpha-D-ribose 1-diphosphate [RHEA:25424]
  IMP + diphosphate = hypoxanthine + 5-phospho-alpha-D-ribose 1-diphosphate [RHEA:17973]
